Pathway: Ribosome - Deinococcus rubellus
KEGG pathway drb03010
Organism: Deinococcus rubellus (Prokaryotes > Bacteria > Deinococcota > Deinococcus)
The steps and any description are KEGG's general ones. This genome's genes are matched to them by orthology.
Class: Genetic Information Processing > Translation

[Genes]
* N0D28_01705: 23S ribosomal RNA [K01980]
* N0D28_12765: 23S ribosomal RNA [K01980]
* rrf (N0D28_01700): 5S ribosomal RNA [K01985]
* rrf (N0D28_07280): 5S ribosomal RNA [K01985]
* rrf (N0D28_12760): 5S ribosomal RNA [K01985]
* N0D28_11545: 30S ribosomal protein S1 [K02945]
* rpsB (N0D28_08925): 30S ribosomal protein S2 [K02967]
* rpsC (N0D28_03135): 30S ribosomal protein S3 [K02982]
* rpsD (N0D28_03235): 30S ribosomal protein S4 [K02986]
* rpsE (N0D28_03190): 30S ribosomal protein S5 [K02988]
* rpsF (N0D28_02550): 30S ribosomal protein S6 [K02990]
* rpsG (N0D28_03080): 30S ribosomal protein S7 [K02992]
* rpsH (N0D28_03175): 30S ribosomal protein S8 [K02994]
* rpsI (N0D28_13960): 30S ribosomal protein S9 [K02996]
* rpsJ (N0D28_03100): 30S ribosomal protein S10 [K02946]
* rpsK (N0D28_03230): 30S ribosomal protein S11 [K02948]
* rpsL (N0D28_03075): 30S ribosomal protein S12 [K02950]
* rpsM (N0D28_03225): 30S ribosomal protein S13 [K02952]
* rpsN (N0D28_03170): 30S ribosomal protein S14 [K02954]
* rpsO (N0D28_00960): 30S ribosomal protein S15 [K02956]
* rpsP (N0D28_06620): 30S ribosomal protein S16 [K02959]
* rpsQ (N0D28_03150): 30S ribosomal protein S17 [K02961]
* rpsR (N0D28_02560): 30S ribosomal protein S18 [K02963]
* rpsS (N0D28_03125): 30S ribosomal protein S19 [K02965]
* rpsT (N0D28_04435): 30S ribosomal protein S20 [K02968]
* rplA (N0D28_13380): 50S ribosomal protein L1 [K02863]
* rplB (N0D28_03120): 50S ribosomal protein L2 [K02886]
* rplC (N0D28_03105): 50S ribosomal protein L3 [K02906]
* rplD (N0D28_03110): 50S ribosomal protein L4 [K02926]
* rplE (N0D28_03165): 50S ribosomal protein L5 [K02931]
* rplF (N0D28_03180): 50S ribosomal protein L6 [K02933]
* rplI (N0D28_02565): 50S ribosomal protein L9 [K02939]
* rplJ (N0D28_13385): 50S ribosomal protein L10 [K02864]
* rplK (N0D28_13375): 50S ribosomal protein L11 [K02867]
* rplL (N0D28_13390): 50S ribosomal protein L7/L12 [K02935]
* rplM (N0D28_13965): 50S ribosomal protein L13 [K02871]
* rplN (N0D28_03155): 50S ribosomal protein L14 [K02874]
* rplO (N0D28_03200): 50S ribosomal protein L15 [K02876]
* rplP (N0D28_03140): 50S ribosomal protein L16 [K02878]
* rplQ (N0D28_03245): 50S ribosomal protein L17 [K02879]
* rplR (N0D28_03185): 50S ribosomal protein L18 [K02881]
* rplT (N0D28_13475): 50S ribosomal protein L20 [K02887]
* rplU (N0D28_01335): 50S ribosomal protein L21 [K02888]
* rplV (N0D28_03130): 50S ribosomal protein L22 [K02890]
* rplW (N0D28_03115): 50S ribosomal protein L23 [K02892]
* rplX (N0D28_03160): 50S ribosomal protein L24 [K02895]
* N0D28_10380: 50S ribosomal protein L25/general stress protein Ctc [K02897]
* rpmA (N0D28_01340): 50S ribosomal protein L27 [K02899]
* rpmB (N0D28_07260): 50S ribosomal protein L28 [K02902]
* rpmC (N0D28_03145): 50S ribosomal protein L29 [K02904]
* rpmD (N0D28_03195): 50S ribosomal protein L30 [K02907]
* rpmE (N0D28_07405): 50S ribosomal protein L31 [K02909]
* rpmF (N0D28_11405): 50S ribosomal protein L32 [K02911]
* rpmG (N0D28_13360): 50S ribosomal protein L33 [K02913]
* rpmH (N0D28_12245): 50S ribosomal protein L34 [K02914]
* rpmI (N0D28_13480): 50S ribosomal protein L35 [K02916]
* rpmJ (N0D28_03220): 50S ribosomal protein L36 [K02919]
